DTTP biosynthesis in Nitrospirillum iridis

Class: Pyrimidine metabolism. Proteins placed by automatic annotation (unreviewed entries).

Member: thymidylate synthase (EC 2.1.1.45). Genes: thyA (FHS74_000290, A0A7X0ATD2)
  dUMP + (6R)-5,10-methylene-5,6,7,8-tetrahydrofolate = 7,8-dihydrofolate + dTMP [RHEA:12104]
